Phenylalanine metabolism - Natranaerobius thermophilus
KEGG pathway nth00360
Organism: Natranaerobius thermophilus (Prokaryotes > Bacteria > Clostridia > Natranaerobius)
The steps and any description are KEGG's general ones. This genome's genes are matched to them by orthology.
Class: Metabolism > Amino acid metabolism

[Reactions]
- (3S)-3-Hydroxyadipyl-CoA => 3-Oxoadipyl-CoA. (3S)-3-Hydroxyadipyl-CoA + NAD+ <=> 3-Oxoadipyl-CoA + NADH + H+ (R06941, EC 1.1.1.157). Catalysed by 3-hydroxybutyryl-CoA dehydrogenase: Nther_1876.
- trans-Cinnamate => Phenylpropanoate. Phenylpropanoate + NAD+ <=> trans-Cinnamate + NADH + H+ (R02252, EC 1.3.1.31). Catalysed by 2-enoate reductase: Nther_1022, Nther_1849.
- Phenylpyruvate <=> L-Phenylalanine. L-Phenylalanine + 2-Oxoglutarate <=> Phenylpyruvate + L-Glutamate (R00694, EC 2.6.1.1, 2.6.1.9). Catalysed by aspartate aminotransferase: Nther_1844; histidinol-phosphate aminotransferase: Nther_1931, Nther_2049.
- D-Phenylalanine <=> Phenylpyruvate. D-Phenylalanine + 2-Oxoglutarate <=> Phenylpyruvate + D-Glutamate (R01582, EC 2.6.1.21). Catalysed by D-alanine transaminase: Nther_0630.
- 2-Phenylacetamide => Phenylacetic acid. 2-Phenylacetamide + H2O <=> Phenylacetic acid + Ammonia (R02540, EC 3.5.1.4). Catalysed by amidase: Nther_0636, Nther_1946.
